L-leucine biosynthesis in Snuella sedimenti

Class: Amino-acid biosynthesis. Proteins placed by automatic annotation (unreviewed entries).

Sub-pathway: L-leucine from 3-methyl-2-oxobutanoate
Step 2 of 4: 3-isopropylmalate dehydratase (EC 4.2.1.33). Genes: leuD (JF259_11375, A0A8J7IY53), leuC (JF259_11370, A0A8J7JD01)
  (2R,3S)-3-isopropylmalate = (2S)-2-isopropylmalate [RHEA:32287]
Step 3 of 4: 3-isopropylmalate dehydrogenase (EC 1.1.1.85). Genes: leuB (JF259_11385, A0A8J7J2U9)
  (2R,3S)-3-isopropylmalate + NAD(+) = 4-methyl-2-oxopentanoate + CO2 + NADH [RHEA:32271]
Step 4 of 4: branched-chain-amino-acid transaminase (EC 2.6.1.42). Genes: JF259_03735 (A0A8J7LXR5)
  L-isoleucine + 2-oxoglutarate = (S)-3-methyl-2-oxopentanoate + L-glutamate [RHEA:24801]
  L-valine + 2-oxoglutarate = 3-methyl-2-oxobutanoate + L-glutamate [RHEA:24813]
  L-leucine + 2-oxoglutarate = 4-methyl-2-oxopentanoate + L-glutamate [RHEA:18321]
